Organism: Spirosoma taeanense. Proteins placed by automatic annotation (unreviewed entries).

Member: anhydro-N-acetylmuramic acid kinase (EC 2.7.1.170). Genes: anmK (HNV11_21850, A0A6M5YEU8)
  1,6-anhydro-N-acetyl-beta-muramate + ATP + H2O = N-acetyl-D-muramate 6-phosphate + ADP + H(+) [RHEA:24952]

Pathway: peptidoglycan recycling (cell wall biogenesis) in Spirosoma taeanense.
